A KEGG organism pathway
Organism: Niveispirillum cyanobacteriorum (Prokaryotes > Bacteria > Alphaproteobacteria > Niveispirillum)
Projected from a reference pathway through KEGG orthologs, so not all of it need apply to this organism.

Reactions:
  Androstenedione => Androsta-1,4-diene-3,17-dione. Androstenedione + Acceptor <=> Androsta-1,4-diene-3,17-dione + Reduced acceptor (R09884, EC 1.3.99.4). Catalysed by 3-oxosteroid 1-dehydrogenase: C0V82_14450.
  3-[(3aS,4S,5R,7aS)-5-Hydroxy-7a-methyl-1-oxooctahydro-1H-inden-4-yl]-3-oxopropanoyl-CoA => Acetyl-CoA + (3aS,4S,5R,7aS)-5-Hydroxy-7a-methyl-1-oxooctahydro-1H-indene-4-carboxyl-CoA. 3-[(3aS,4S,5R,7aS)-5-Hydroxy-7a-methyl-1-oxooctahydro-1H-inden-4-yl]-3-oxopropanoyl-CoA + CoA <=> (3aS,4S,5R,7aS)-5-Hydroxy-7a-methyl-1-oxooctahydro-1H-indene-4-carboxyl-CoA + Acetyl-CoA (R13479, EC 2.3.1.16). Catalysed by acetyl-CoA acyltransferase: C0V82_04985.
  9-Carboxy-6-methyl-3,7-dioxononanoyl-CoA => Acetyl-CoA + 7-Carboxy-4-methyl-5-oxoheptanoyl-CoA. 9-Carboxy-6-methyl-3,7-dioxononanoyl-CoA + CoA <=> 7-Carboxy-4-methyl-5-oxoheptanoyl-CoA + Acetyl-CoA (R13483, EC 2.3.1.16). Catalysed by acetyl-CoA acyltransferase: C0V82_04985.
  Testosterone => Androstenedione. Testosterone + NAD+ <=> Androstenedione + NADH + H+ (R01836, EC 1.1.1.51). Catalysed by 3(or 17)beta-hydroxysteroid dehydrogenase: C0V82_25770.
  Testosterone => Androstenedione. Testosterone + NADP+ <=> Androstenedione + NADPH + H+ (R01838, EC 1.1.1.51). Catalysed by 3(or 17)beta-hydroxysteroid dehydrogenase: C0V82_25770.
  Epiandrosterone => 5alpha-Androstane-3,17-dione. Epiandrosterone + NAD+ <=> 5alpha-Androstane-3,17-dione + NADH + H+ (R09956, EC 1.1.1.51). Catalysed by 3(or 17)beta-hydroxysteroid dehydrogenase: C0V82_25770.
  Dehydroepiandrosterone => 5-Androstene-3,17-dione. Dehydroepiandrosterone + NAD+ <=> 5-Androstene-3,17-dione + NADH + H+ (R09957, EC 1.1.1.51). Catalysed by 3(or 17)beta-hydroxysteroid dehydrogenase: C0V82_25770.
  3,24-Dioxocholest-4-en-26-oyl-CoA => Propanoyl-CoA + 3-Oxochol-4-en-24-oyl-CoA. 3,24-Dioxocholest-4-en-26-oyl-CoA + CoA <=> 3-Oxochol-4-en-24-oyl-CoA + Propanoyl-CoA (R13467, EC 2.3.1.16). Catalysed by acetyl-CoA acyltransferase: C0V82_04985.
  3,22-Dioxochol-4-en-24-oyl-CoA => Acetyl-CoA + 3-Oxopregnene-20-carboxyl-CoA. 3,22-Dioxochol-4-en-24-oyl-CoA + CoA <=> 3-Oxopregnene-20-carboxyl-CoA + Acetyl-CoA (R13471, EC 2.3.1.16). Catalysed by acetyl-CoA acyltransferase: C0V82_04985.

Name of this pathway: Steroid degradation - Niveispirillum cyanobacteriorum
KEGG pathway ncb00984
Class: Metabolism > Xenobiotics biodegradation and metabolism
